Organism: Thermococcus cleftensis. Proteins placed by automatic annotation (unreviewed entries).

Sub-pathway: L-homocysteine from S-adenosyl-L-homocysteine
Step 1 of 1: adenosylhomocysteinase (EC 3.13.2.1). Genes: ahcY (CL1_1522, I3ZVI7)
  S-adenosyl-L-homocysteine + H2O = L-homocysteine + adenosine [RHEA:21708]

Pathway: L-homocysteine biosynthesis (amino-acid biosynthesis) in Thermococcus cleftensis.
